Regulon: Aqcoe2G282600 targets
Species: Aquilegia coerulea
Database: PlantRegMap
Method: promoter scan with the factor's binding motif, no further support

Genes with the motif in their promoter (130):
Aqcoe0392s0002, Aqcoe1G019900, Aqcoe1G049000, Aqcoe1G050300, Aqcoe1G073700, Aqcoe1G078500, Aqcoe1G105000, Aqcoe1G112500, Aqcoe1G116400, Aqcoe1G117400, Aqcoe1G120700, Aqcoe1G133000, Aqcoe1G147400, Aqcoe1G163700, Aqcoe1G166800, Aqcoe1G195800, Aqcoe1G197000, Aqcoe1G198900, Aqcoe1G200400, Aqcoe1G208900, Aqcoe1G226300, Aqcoe1G242200, Aqcoe1G259800, Aqcoe1G287100, Aqcoe1G311100,
Aqcoe1G313700, Aqcoe1G427300, Aqcoe1G448400, Aqcoe1G480600, Aqcoe1G491500, Aqcoe2G016100, Aqcoe2G018900, Aqcoe2G047200, Aqcoe2G105700, Aqcoe2G105900, Aqcoe2G108000, Aqcoe2G108100, Aqcoe2G139400, Aqcoe2G155900, Aqcoe2G162000, Aqcoe2G171600, Aqcoe2G182900, Aqcoe2G187700, Aqcoe2G198300, Aqcoe2G210800, Aqcoe2G229700, Aqcoe2G296100, Aqcoe2G296200, Aqcoe2G323900, Aqcoe2G334500,
Aqcoe2G334600, Aqcoe2G337400, Aqcoe3G084200, Aqcoe3G093200, Aqcoe3G112300, Aqcoe3G116900, Aqcoe3G164600, Aqcoe3G209600, Aqcoe3G210200, Aqcoe3G265700, Aqcoe3G293600, Aqcoe3G293700, Aqcoe3G316100, Aqcoe3G349800, Aqcoe3G390900, Aqcoe3G408200, Aqcoe3G432700, Aqcoe4G058700, Aqcoe4G125900, Aqcoe4G126200, Aqcoe4G169600, Aqcoe4G177100, Aqcoe4G181200, Aqcoe4G214600, Aqcoe4G232400,
Aqcoe4G244400, Aqcoe5G019400, Aqcoe5G020300, Aqcoe5G026400, Aqcoe5G026600, Aqcoe5G026900, Aqcoe5G039300, Aqcoe5G039700, Aqcoe5G051100, Aqcoe5G127800, Aqcoe5G142300, Aqcoe5G161200, Aqcoe5G195600, Aqcoe5G201000, Aqcoe5G247800, Aqcoe5G272200, Aqcoe5G281400, Aqcoe5G299600, Aqcoe5G311300, Aqcoe5G312900, Aqcoe5G395100, Aqcoe5G430100, Aqcoe5G459800, Aqcoe5G461800, Aqcoe6G001100,
Aqcoe6G052900, Aqcoe6G072700, Aqcoe6G082600, Aqcoe6G093300, Aqcoe6G095900, Aqcoe6G111000, Aqcoe6G162500, Aqcoe6G185600, Aqcoe6G202100, Aqcoe6G207900, Aqcoe6G211600, Aqcoe6G220700, Aqcoe6G320200, Aqcoe7G003300, Aqcoe7G112000, Aqcoe7G117600, Aqcoe7G147300, Aqcoe7G183800, Aqcoe7G222000, Aqcoe7G248800, Aqcoe7G249700, Aqcoe7G289000, Aqcoe7G302700, Aqcoe7G306800, Aqcoe7G358800,
Aqcoe7G389500, Aqcoe7G413400, Aqcoe7G421700, Aqcoe7G423000, Aqcoe7G428200
